Organism: Entomomonas asaccharolytica F2A, genome GCF_016653615.1 (Gammaproteobacteria); 9 of 9 orthologous groups of one pathway present.

- LpxA, Acyl-[acyl carrier protein]--UDP-N-acetylglucosamine O-acyltransferase (COG1043; EC 2.3.1.129): JHT90_RS14690 (WP_201092382.1, 258 aa)
- LpxC, UDP-3-O-acyl-N-acetylglucosamine deacetylase (COG0774; EC 3.5.1.108): JHT90_RS11270 (WP_201090995.1, 303 aa)
- LpxD, UDP-3-O-[3-hydroxymyristoyl] glucosamine N-acyltransferase (COG1044; EC 2.3.1.191): JHT90_RS14700 (WP_201092383.1, 348 aa)
- LpxB, Lipid A disaccharide synthetase (COG0763; EC 2.4.1.182): JHT90_RS14685 (WP_236253982.1, 390 aa)
- LpxK, Tetraacyldisaccharide-1-P 4'-kinase (Lipid A 4'-kinase) (COG1663; EC 2.7.1.130): JHT90_RS12175 (WP_201091364.1, 331 aa)
- KdsA, 3-deoxy-D-manno-octulosonic acid (KDO) 8-phosphate synthase (COG2877; EC 2.5.1.55): JHT90_RS14530 (WP_201092338.1, 281 aa)
- KdsB, CMP-2-keto-3-deoxyoctulosonic acid synthetase (COG1212; EC 2.7.7.38): JHT90_RS12165 (WP_201091360.1, 255 aa)
- KdtA, 3-deoxy-D-manno-octulosonic-acid transferase (COG1519; EC 2.4.99.12;EC 2.4.99.13): JHT90_RS13265 (WP_201091819.1, 422 aa)
- LpxP, Palmitoleoyl-ACP: Kdo2-lipid-IV acyltransferase (COG1560; EC 2.3.1.242): JHT90_RS00040 (WP_201092555.1, 314 aa), JHT90_RS10995 (WP_201090912.1, 310 aa), JHT90_RS14950 (WP_201092466.1, 295 aa)

Pathway or system: Lipid A biosynthesis.
